Organism: Leisingera methylohalidivorans DSM 14336. Proteins placed by automatic annotation (unreviewed entries).

Sub-pathway: XMP from IMP
Step 1 of 1: IMP dehydrogenase (EC 1.1.1.205). Genes: guaB (METH_08120, V9VUU9)
  IMP + NAD(+) + H2O = XMP + NADH + H(+) [RHEA:11708]

Pathway: XMP biosynthesis via de novo pathway (purine metabolism) in Leisingera methylohalidivorans DSM 14336.
